# Protein homeostasis > ubiquitin-proteasome system > 26S proteasome > 19S regulatory particle > non-ATPase components > regulatory component RPN13

Organism: Schrenkiella parvula
Source: MapMan bin assignment (PLAZA 5.0)

Genes assigned to this bin (1):
- Sp4g09300

Identifier: 19.2.5.2.2.12
Parent bin: Protein homeostasis > ubiquitin-proteasome system > 26S proteasome > 19S regulatory particle > non-ATPase components
